fatty acid beta-oxidation II (peroxisome) in Sutterella megalosphaeroides
Subsystem of 2259134.3 (emmamglass/PATHGENN), a genome-scale metabolic model of Sutterella megalosphaeroides. It holds 3 reactions and 2 genes.
The model file names no subsystems; reactions are grouped by the subsystem or pathway that their identifiers have in BiGG, VMH, KEGG or MetaCyc, so a group may be only a fragment of its pathway.
Gene identifiers with a prefix, such as boz:DBV39_08730, appear to be sequence matches in KEGG and can belong to other species.

reaction | equation | compartment | EC | gene rule | PMID
Acyl-Coa Oxidase | Myristoyl-CoA + O2 -> H2O2 + (2E)-Tetradecenoyl-CoA | cytosol | 1.3.3.6 | boz:DBV39_08730 | -
Acyl-Coa Oxidase | Palmitoyl-CoA + O2 -> (2E)-Hexadecenoyl-CoA + H2O2 | cytosol | 1.3.3.6 | boz:DBV39_08730 | -
Acyl-Coa Oxidase | Hexanoyl-CoA + O2 -> (2E)-Hexenoyl-CoA + H2O2 | cytosol | 1.3.3.6 | boz:DBV39_08730 or fnu:FN1424 | -

Genes: boz:DBV39_08730, fnu:FN1424